Carbohydrate-active enzymes of one genome, by CAZy family (locus or protein name [GenBank protein]).
Glycoside Hydrolases (GH) in 3 proteins; GlycosylTransferases (GT) in 25 proteins; Carbohydrate Esterases (CE) in 1 proteins; Carbohydrate-Binding Modules (CBM) in 1 proteins

GH23
  CJ12664_0795 (SlT) [AWB41977.1]
GH23+CBM50
  CJ12664_0619 (MltD) [AWB41817.1]
GHnc
  CJ12664_1452 [AWB42596.1]
GT2
  CJ12664_1086 (WaaV) [AWB42246.1]
  CJ12664_1069 (PglI) [AWB42229.1]
  CJ12664_1079 [AWB42239.1]
  CJ12664_1077 [AWB42237.1]
  CJ12664_1080 [AWB42240.1]
GT2+GT2
  CJ12664_1076 [AWB42236.1]
GT4
  CJ12664_1068 (PglJ) [AWB42228.1]
  CJ12664_1070 (PglH) [AWB42230.1]
  CJ12664_1066 (PglA) [AWB42226.1]
  CJ12664_1366 [AWB42516.1]
GT9
  CJ12664_1074 (WaaC) [AWB42234.1]
  CJ12664_1087 (WaaF) [AWB42247.1]
GT19
  CJ12664_0265 (LpxB) [AWB41485.1]
GT28
  CJ12664_0981 (MurG) [AWB42144.1]
GT30
  CJ12664_0673 (KdtA) [AWB41866.1]
GT32
  CJ12664_1078 [AWB42238.1]
  CJ12664_1085 [AWB42245.1]
GT42
  CJ12664_1081 (CstI) [AWB42241.1]
GT51
  CJ12664_0486 (PbpA) [AWB41691.1]
GT66
  CJ12664_1067 (PglB) [AWB42227.1]
GT82
  CJ12664_1084 [AWB42244.1]
GT107+GT107
  CJ12664_1346 (KpsC) [AWB42496.1]
GT119
  CJ12664_1218 (RodA) [AWB42376.1]
  CJ12664_0980 (FtsW) [AWB42143.1]
GTnc
  CJ12664_1250 (PseG) [AWB42405.1]
CE11
  CJ12664_0127 (LpxC) [AWB41350.1]

The entry described above is Campylobacter jejuni NCTC 12664.